Organism: Tardiphaga robiniae. Proteins placed by automatic annotation (unreviewed entries).

Member: 3-hydroxyisobutyrate dehydrogenase (EC 1.1.1.31). Genes: A4A58_21340 (A0A164AIR4)
  3-hydroxy-2-methylpropanoate + NAD(+) = 2-methyl-3-oxopropanoate + NADH + H(+) [RHEA:17681]

Pathway: L-valine degradation (amino-acid degradation) in Tardiphaga robiniae.
